MapMan bin: External stimuli response > toxic compounds > arsenic > glutathione-mediated detoxification > class lambda glutathione S-transferase
Species: Vanilla planifolia
Database: MapMan bin assignment (PLAZA 5.0)
Identifier: 26.7.2.3.2
Parent bin: External stimuli response > toxic compounds > arsenic > glutathione-mediated detoxification

Genes assigned to this bin (2):
- HPP92_000646
- HPP92_000700
